Glutathione metabolism in Paenibacillus glacialis

Class: Sulfur metabolism. Proteins placed by automatic annotation (unreviewed entries).

Member: gamma-glutamyltransferase (EC 2.3.2.2); glutathione gamma-glutamate hydrolase (EC 3.4.19.13). Genes: PGLA_17180 (A0A162Q053)
  an N-terminal (5-L-glutamyl)-[peptide] + an alpha-amino acid = 5-L-glutamyl amino acid + an N-terminal L-alpha-aminoacyl-[peptide] [RHEA:23904]
  an S-substituted glutathione + H2O = an S-substituted L-cysteinylglycine + L-glutamate [RHEA:59468]
  glutathione + H2O = L-cysteinylglycine + L-glutamate [RHEA:28807]
